MapMan bin: Cellular respiration > oxidative phosphorylation > cytochrome c oxidase complex > accessory assembly components
Species: Arabidopsis thaliana
Database: MapMan bin assignment (PLAZA 5.0)
Identifier: 2.4.5.2
Parent bin: Cellular respiration > oxidative phosphorylation > cytochrome c oxidase complex
Child terms with annotated genes: Cellular respiration > oxidative phosphorylation > cytochrome c oxidase complex > accessory assembly components > component COX11 (1); Cellular respiration > oxidative phosphorylation > cytochrome c oxidase complex > accessory assembly components > component COX15 (1); Cellular respiration > oxidative phosphorylation > cytochrome c oxidase complex > accessory assembly components > component COX16 (1); Cellular respiration > oxidative phosphorylation > cytochrome c oxidase complex > accessory assembly components > component COX17 (2); Cellular respiration > oxidative phosphorylation > cytochrome c oxidase complex > accessory assembly components > membrane insertase component COX18/Oxa1 (2); Cellular respiration > oxidative phosphorylation > cytochrome c oxidase complex > accessory assembly components > component COX19 (2); Cellular respiration > oxidative phosphorylation > cytochrome c oxidase complex > accessory assembly components > component SURF1 (2); Cellular respiration > oxidative phosphorylation > cytochrome c oxidase complex > accessory assembly components > metallochaperone component HCC/SCO1 (2)

Cellular respiration > oxidative phosphorylation > cytochrome c oxidase complex > accessory assembly components > component COX11 (1):
AT1G02410

Cellular respiration > oxidative phosphorylation > cytochrome c oxidase complex > accessory assembly components > component COX15 (1):
- COX15 (cytochrome c oxidase 15)

Cellular respiration > oxidative phosphorylation > cytochrome c oxidase complex > accessory assembly components > component COX16 (1):
AT4G14145

Cellular respiration > oxidative phosphorylation > cytochrome c oxidase complex > accessory assembly components > component COX17 (2):
AT1G53030, COX17

Cellular respiration > oxidative phosphorylation > cytochrome c oxidase complex > accessory assembly components > membrane insertase component COX18/Oxa1 (2):
OXA1L OXA1

Cellular respiration > oxidative phosphorylation > cytochrome c oxidase complex > accessory assembly components > component COX19 (2):
- COX19-1 (cytochrome c oxidase 19-1)
- COX19-2 (cytochrome c oxidase 19-2)

Cellular respiration > oxidative phosphorylation > cytochrome c oxidase complex > accessory assembly components > component SURF1 (2):
AT1G48510, SURF1

Cellular respiration > oxidative phosphorylation > cytochrome c oxidase complex > accessory assembly components > metallochaperone component HCC/SCO1 (2):
HCC2, HCC1
